Protein lipoylation via endogenous pathway in Photobacterium aquae

Class: Protein modification. Proteins placed by automatic annotation (unreviewed entries).

Sub-pathway: protein N(6)-(lipoyl)lysine from octanoyl-[acyl-carrier-protein]
Step 1 of 2: lipoyl(octanoyl) transferase (EC 2.3.1.181). Genes: lipB (ABT56_08720, A0A0J1H3U3)
  octanoyl-[ACP] + L-lysyl-[protein] = N(6)-octanoyl-L-lysyl-[protein] + holo-[ACP] + H(+) [RHEA:17665]
Step 2 of 2: lipoyl synthase (EC 2.8.1.8). Genes: lipA (ABT56_08715, A0A0J1H3X4)
  [[Fe-S] cluster scaffold protein carrying a second [4Fe-4S](2+) cluster] + N(6)-octanoyl-L-lysyl-[protein] + 2 oxidized [2Fe-2S]-[ferredoxin] + 2 S-adenosyl-L-methionine + 4 H(+) = [[Fe-S] cluster scaffold protein] + N(6)-[(R)-dihydrolipoyl]-L-lysyl-[protein] + 4 Fe(3+) + 2 hydrogen sulfide + 2 5'-deoxyadenosine + 2 L-methionine + 2 reduced [2Fe-2S]-[ferredoxin] [RHEA:16585]
